L-cysteine biosynthesis in Paracidovorax anthurii

Class: Amino-acid biosynthesis. Proteins placed by automatic annotation (unreviewed entries).

Sub-pathway: L-cysteine from L-serine
Step 2 of 2: cysteine synthase (EC 2.5.1.47). Genes: AX018_102942 (A0A328Z7B7), AX018_100339 (A0A328ZIQ0)
  O-acetyl-L-serine + hydrogen sulfide = L-cysteine + acetate [RHEA:14829]
